Biotin biosynthesis in Arcanobacterium haemolyticum DSM 20595

Genome GCF_000092365.1 (Actinomycetota); 2 of 8 orthologous groups present.

- UbiE, Ubiquinone/menaquinone biosynthesis C-methylase UbiE/MenG (COG2226): ARCH_RS01495 (WP_013169547.1, 246 aa), ARCH_RS02175 (WP_013169677.1, 251 aa), ARCH_RS04550 (WP_013170116.1, 262 aa)
- BioF, 7-keto-8-aminopelargonate synthetase (COG0156; EC 2.3.1.47): ARCH_RS08215 (WP_013170811.1, 396 aa)
  6-carboxyhexanoyl-[ACP] + L-alanine + H(+) = (8S)-8-amino-7-oxononanoate + holo-[ACP] + CO2
Not found in this genome: CypX (COG2124), BioW (COG1424), BioA (COG0161), BioD (COG0132), BioB (COG0502), BirA2 (COG0340)
